# Xylene degradation - Streptomyces cathayae
KEGG pathway scay00622
Organism: Streptomyces cathayae (Prokaryotes > Bacteria > Actinomycetota > Streptomyces)
Derived from the reference map by orthology, which does not show that the pathway is active here.
Only part of this genome's gene assignments is listed here.
Class: Metabolism > Xenobiotics biodegradation and metabolism

Reactions:
  4-Hydroxy-2-oxopentanoate => Pyruvate + Acetaldehyde. Acetaldehyde + Pyruvate <=> 4-Hydroxy-2-oxopentanoate (R00750, EC 4.1.3.39). Catalysed by 4-hydroxy 2-oxovalerate aldolase: dmpG (PYS65_05560).
